# DNA damage response > nucleotide excision repair (NER) > multi-functional TFIIh complex > CAK kinase module > scaffolding subunit TFB3

Organism: Carpinus fangiana
Source: MapMan bin assignment (PLAZA 5.0)

Genes assigned to this bin (1):
- Cfa020788

Identifier: 14.6.3.1.1
Parent bin: DNA damage response > nucleotide excision repair (NER) > multi-functional TFIIh complex > CAK kinase module
